A KEGG organism pathway
Organism: Marinomonas rhizomae (Prokaryotes > Bacteria > other Gammaproteobacteria > Marinomonas)
Genes are placed on KEGG's reference pathway by orthology. The organism may not use every step.
Only part of this genome's gene assignments is listed here.

[Reaction sequence 1 (genes listed for only part of it)]
1. Acetyl-CoA + Oxaloacetate <=> Citrate. Citrate + CoA <=> Acetyl-CoA + H2O + Oxaloacetate (R00351, EC 2.3.3.1, 2.3.3.5). Catalysed by citrate synthase: gltA (KDW99_07310); 2-methylcitrate synthase: prpC (KDW99_04280).
2. Citrate <=> cis-Aconitate. Citrate <=> cis-Aconitate + H2O (R01325, EC 4.2.1.3). Catalysed by aconitate hydratase A / 2-methylisocitrate dehydratase: acnA (KDW99_08300), acnA (KDW99_14275).
3. cis-Aconitate <=> Isocitrate. Isocitrate <=> cis-Aconitate + H2O (R01900, EC 4.2.1.3). Catalysed by aconitate hydratase A / 2-methylisocitrate dehydratase: acnA.
4. Isocitrate => Glyoxylate. Reaction R00479.
5. Acetyl-CoA + Glyoxylate <=> (S)-Malate. (S)-Malate + CoA <=> Acetyl-CoA + H2O + Glyoxylate (R00472, EC 2.3.3.9). Catalysed by malate synthase: KDW99_05210.
6. (S)-Malate <=> Oxaloacetate. Reaction R00342.

[Further reactions]
- Acetyl-CoA => Acetoacetyl-CoA. 2 Acetyl-CoA <=> CoA + Acetoacetyl-CoA (R00238, EC 2.3.1.9). Catalysed by acetyl-CoA C-acetyltransferase: KDW99_14035.
- 2-Phosphoglycolate => Glycolate. 2-Phosphoglycolate + H2O <=> Glycolate + Orthophosphate (R01334, EC 3.1.3.18). Catalysed by phosphoglycolate phosphatase: KDW99_16335.
- Glyoxylate + L-Glutamate => 2-Oxoglutarate + Glycine. Glycine + 2-Oxoglutarate <=> Glyoxylate + L-Glutamate (R00372, EC 2.6.1.44). Catalysed by alanine-glyoxylate transaminase / serine-glyoxylate transaminase / serine-pyruvate transaminase: KDW99_07905.
- Glyoxylate => Glycine. L-Alanine + Glyoxylate <=> Pyruvate + Glycine (R00369, EC 2.6.1.44). Catalysed by alanine-glyoxylate transaminase / serine-glyoxylate transaminase / serine-pyruvate transaminase: KDW99_07905.
- L-Serine + Glyoxylate <=> Hydroxypyruvate + Glycine (R00588, EC 2.6.1.45). Catalysed by alanine-glyoxylate transaminase / serine-glyoxylate transaminase / serine-pyruvate transaminase: KDW99_07905.
- Glycine => Ammonia. Glycine + Tetrahydrofolate + NAD+ <=> 5,10-Methylenetetrahydrofolate + Ammonia + CO2 + NADH + H+ (R01221, EC 1.4.1.27). Catalysed by glycine cleavage system P protein (glycine dehydrogenase): gcvP (KDW99_10500); dihydrolipoyl dehydrogenase: lpdA (KDW99_00265), lpdA (KDW99_07345); glycine cleavage system T protein (aminomethyltransferase): gcvT (KDW99_10485); glycine cleavage system H protein: gcvH (KDW99_10495).
- Formate <=> CO2. Formate + NAD+ <=> H+ + CO2 + NADH (R00519, EC 1.17.1.9). Catalysed by formate dehydrogenase major subunit: fdhF (KDW99_10445); formate dehydrogenase subunit gamma: KDW99_10455.
- L-Glutamate => L-Glutamine. ATP + L-Glutamate + Ammonia <=> ADP + Orthophosphate + L-Glutamine (R00253, EC 6.3.1.2). Catalysed by glutamine synthetase: KDW99_00055, KDW99_15930, glnA (KDW99_17500).
- Acetate => Acetyl-CoA. ATP + Acetate + CoA <=> AMP + Diphosphate + Acetyl-CoA (R00235, EC 6.2.1.1). Catalysed by acetyl-CoA synthetase: acs (KDW99_13885).
- N-Formylderivatives => Formate. N-Formyl-L-glutamate + H2O <=> Formate + L-Glutamate (R00525, EC 3.5.1.68). Catalysed by N-formylglutamate deformylase: hutG (KDW99_17690).
- N-Formylderivatives => Formate. 10-Formyltetrahydrofolate + H2O <=> Formate + Tetrahydrofolate (R00944, EC 3.5.1.10). Catalysed by formyltetrahydrofolate deformylase: purU (KDW99_07605), purU (KDW99_12525).

Name of this pathway: Glyoxylate and dicarboxylate metabolism - Marinomonas rhizomae
KEGG pathway mrhi00630
Class: Metabolism > Carbohydrate metabolism

[Modules complete in this genome]
- Glycine cleavage system (M00621)
